L-leucine biosynthesis in Geoglobus ahangari

Class: Amino-acid biosynthesis. Proteins placed by automatic annotation (unreviewed entries).

Sub-pathway: L-leucine from 3-methyl-2-oxobutanoate
Step 2 of 4: 3-isopropylmalate dehydratase (EC 4.2.1.33). Genes: leuD (GAH_01813, A0A0F7IDA2), leuC (GAH_01900, A0A0F7IEK3), leuC (GAH_00677, A0A0F7IFS5), leuD (GAH_00814, A0A0F7IG63)
  (2R,3S)-3-isopropylmalate = (2S)-2-isopropylmalate [RHEA:32287]
Step 4 of 4: branched-chain-amino-acid transaminase (EC 2.6.1.42). Genes: ilvE (GAH_00757, A0A0F7IEF0)
  L-isoleucine + 2-oxoglutarate = (S)-3-methyl-2-oxopentanoate + L-glutamate [RHEA:24801]
  L-valine + 2-oxoglutarate = 3-methyl-2-oxobutanoate + L-glutamate [RHEA:24813]
  L-leucine + 2-oxoglutarate = 4-methyl-2-oxopentanoate + L-glutamate [RHEA:18321]
